# Purine metabolism - Rhizobium hidalgonense
KEGG pathway rhid00230
Organism: Rhizobium hidalgonense (Prokaryotes > Bacteria > Alphaproteobacteria > Rhizobium)
Projected from a reference pathway through KEGG orthologs, so not all of it need apply to this organism.
Class: Metabolism > Nucleotide metabolism

[De novo purine biosynthesis, PRPP + glutamine => IMP (module M00048, complete in this genome)]
1) 5-Phospho-alpha-D-ribose 1-diphosphate + L-Glutamine => 5-Phosphoribosylamine. 5-Phosphoribosylamine + Diphosphate + L-Glutamate <=> L-Glutamine + 5-Phospho-alpha-D-ribose 1-diphosphate + H2O (R01072, EC 2.4.2.14). Catalysed by amidophosphoribosyltransferase: FFM81_013930.
2) 5-Phosphoribosylamine => 5'-Phosphoribosylglycinamide. ATP + 5-Phosphoribosylamine + Glycine <=> ADP + Orthophosphate + 5'-Phosphoribosylglycinamide (R04144, EC 6.3.4.13). Catalysed by phosphoribosylamine---glycine ligase: purD (FFM81_016555).
3) 5'-Phosphoribosylglycinamide => 5'-Phosphoribosyl-N-formylglycinamide. 10-Formyltetrahydrofolate + 5'-Phosphoribosylglycinamide <=> Tetrahydrofolate + 5'-Phosphoribosyl-N-formylglycinamide (R04325, EC 2.1.2.2). Catalysed by phosphoribosylglycinamide formyltransferase 1: FFM81_013660.
4) 5'-Phosphoribosyl-N-formylglycinamide => 2-(Formamido)-N1-(5'-phosphoribosyl)acetamidine. ATP + 5'-Phosphoribosyl-N-formylglycinamide + L-Glutamine + H2O <=> ADP + Orthophosphate + 2-(Formamido)-N1-(5'-phosphoribosyl)acetamidine + L-Glutamate (R04463, EC 6.3.5.3). Catalysed by phosphoribosylformylglycinamidine synthase subunit PurS: purS (FFM81_009915); phosphoribosylformylglycinamidine synthase subunit PurQ / glutaminase: purQ (FFM81_009905); phosphoribosylformylglycinamidine synthase subunit PurL: purL (FFM81_009880).
5) 2-(Formamido)-N1-(5'-phosphoribosyl)acetamidine => Aminoimidazole ribotide. ATP + 2-(Formamido)-N1-(5'-phosphoribosyl)acetamidine <=> ADP + Orthophosphate + Aminoimidazole ribotide (R04208, EC 6.3.3.1). Catalysed by phosphoribosylformylglycinamidine cyclo-ligase: FFM81_013655.
6) Aminoimidazole ribotide => 5-Carboxyamino-1-(5-phospho-D-ribosyl)imidazole. ATP + Aminoimidazole ribotide + HCO3- <=> ADP + Orthophosphate + 5-Carboxyamino-1-(5-phospho-D-ribosyl)imidazole (R07404, EC 6.3.4.18). Catalysed by 5-(carboxyamino)imidazole ribonucleotide synthase: FFM81_003335.
7) 5-Carboxyamino-1-(5-phospho-D-ribosyl)imidazole <=> 1-(5-Phospho-D-ribosyl)-5-amino-4-imidazolecarboxylate (R07405, EC 5.4.99.18). Catalysed by 5-(carboxyamino)imidazole ribonucleotide mutase: purE (FFM81_003340).
8) 1-(5-Phospho-D-ribosyl)-5-amino-4-imidazolecarboxylate <=> 1-(5'-Phosphoribosyl)-5-amino-4-(N-succinocarboxamide)-imidazole. ATP + 1-(5-Phospho-D-ribosyl)-5-amino-4-imidazolecarboxylate + L-Aspartate <=> ADP + Orthophosphate + 1-(5'-Phosphoribosyl)-5-amino-4-(N-succinocarboxamide)-imidazole (R04591, EC 6.3.2.6). Catalysed by phosphoribosylaminoimidazole-succinocarboxamide synthase: FFM81_003885, FFM81_009920.
9) 1-(5'-Phosphoribosyl)-5-amino-4-(N-succinocarboxamide)-imidazole <=> 1-(5'-Phosphoribosyl)-5-amino-4-imidazolecarboxamide. 1-(5'-Phosphoribosyl)-5-amino-4-(N-succinocarboxamide)-imidazole <=> Fumarate + 1-(5'-Phosphoribosyl)-5-amino-4-imidazolecarboxamide (R04559, EC 4.3.2.2). Catalysed by adenylosuccinate lyase: FFM81_009945.
10) 1-(5'-Phosphoribosyl)-5-amino-4-imidazolecarboxamide => 1-(5'-Phosphoribosyl)-5-formamido-4-imidazolecarboxamide. 10-Formyltetrahydrofolate + 1-(5'-Phosphoribosyl)-5-amino-4-imidazolecarboxamide <=> Tetrahydrofolate + 1-(5'-Phosphoribosyl)-5-formamido-4-imidazolecarboxamide (R04560, EC 2.1.2.3). Catalysed by phosphoribosylaminoimidazolecarboxamide formyltransferase / IMP cyclohydrolase: purH (FFM81_021245).
11) 1-(5'-Phosphoribosyl)-5-formamido-4-imidazolecarboxamide <=> IMP. IMP + H2O <=> 1-(5'-Phosphoribosyl)-5-formamido-4-imidazolecarboxamide (R01127, EC 3.5.4.10). Catalysed by phosphoribosylaminoimidazolecarboxamide formyltransferase / IMP cyclohydrolase: purH.

[Adenine ribonucleotide degradation, AMP => Urate (module M00958, complete in this genome)]
1) AMP => IMP. Reaction R00181. No gene is listed for this step.
2) IMP => Inosine. IMP + H2O <=> Inosine + Orthophosphate (R01126, EC 3.1.3.5). Catalysed by 5'/3'-nucleotidase: surE (FFM81_011910); 5'-nucleotidase / UDP-sugar diphosphatase: FFM81_003210.
3) From the substrate of step 1: AMP => Adenosine. AMP + H2O <=> Adenosine + Orthophosphate (R00183, EC 3.1.3.5). Catalysed by 5'/3'-nucleotidase: surE; 5'-nucleotidase / UDP-sugar diphosphatase: FFM81_003210.
4) Adenosine => Inosine. Adenosine + H2O <=> Inosine + Ammonia (R01560, EC 3.5.4.4). Catalysed by adenosine deaminase: FFM81_020100; purine-nucleoside/S-methyl-5'-thioadenosine phosphorylase / adenosine deaminase: pgeF (FFM81_006050).
5) Inosine <=> Hypoxanthine. Inosine + Orthophosphate <=> Hypoxanthine + alpha-D-Ribose 1-phosphate (R01863, EC 2.4.2.1). Catalysed by purine-nucleoside phosphorylase: FFM81_020125; purine-nucleoside/S-methyl-5'-thioadenosine phosphorylase / adenosine deaminase: pgeF.
6) Hypoxanthine => Xanthine. Hypoxanthine + NAD+ + H2O <=> Xanthine + NADH + H+ (R01768, EC 1.17.1.4). Catalysed by xanthine dehydrogenase small subunit: xdhA (FFM81_005540); xanthine dehydrogenase large subunit: xdhB (FFM81_005535).
7) Xanthine => Urate. Xanthine + NAD+ + H2O <=> Urate + NADH + H+ (R02103, EC 1.17.1.4). Catalysed by xanthine dehydrogenase small subunit: xdhA; xanthine dehydrogenase large subunit: xdhB.

[Guanine ribonucleotide biosynthesis, IMP => GDP,GTP (module M00050, complete in this genome)]
1) IMP => Xanthosine 5'-phosphate. IMP + NAD+ + H2O <=> Xanthosine 5'-phosphate + NADH + H+ (R01130, EC 1.1.1.205). Catalysed by IMP dehydrogenase: guaB (FFM81_017050).
2) Xanthosine 5'-phosphate => GMP. ATP + Xanthosine 5'-phosphate + Ammonia <=> AMP + Diphosphate + GMP (R01230, EC 6.3.5.2). Catalysed by GMP synthase (glutamine-hydrolysing): FFM81_019880, guaA (FFM81_019595), FFM81_001140. Alternatively: ATP + Xanthosine 5'-phosphate + L-Glutamine + H2O <=> AMP + Diphosphate + GMP + L-Glutamate (R01231, EC 6.3.5.2). Catalysed by GMP synthase (glutamine-hydrolysing): FFM81_019880, guaA, FFM81_001140.
3) GMP <=> GDP. ATP + GMP <=> ADP + GDP (R00332, EC 2.7.4.8). Catalysed by guanylate kinase: gmk (FFM81_013830).
4) GDP <=> GTP. ATP + GDP <=> ADP + GTP (R00330, EC 2.7.4.6). Catalysed by nucleoside-diphosphate kinase: ndk (FFM81_013740).

[Adenine ribonucleotide biosynthesis, IMP => ADP,ATP (module M00049, complete in this genome)]
1) IMP => N6-(1,2-Dicarboxyethyl)-AMP. GTP + IMP + L-Aspartate <=> GDP + Orthophosphate + N6-(1,2-Dicarboxyethyl)-AMP (R01135, EC 6.3.4.4). Catalysed by adenylosuccinate synthase: FFM81_001055, FFM81_004390.
2) N6-(1,2-Dicarboxyethyl)-AMP => AMP. N6-(1,2-Dicarboxyethyl)-AMP <=> Fumarate + AMP (R01083, EC 4.3.2.2). Catalysed by adenylosuccinate lyase: FFM81_009945.
3) AMP <=> ADP. ATP + AMP <=> 2 ADP (R00127, EC 2.7.4.3). Catalysed by adenylate kinase: FFM81_012615.
4) ADP <=> ATP. ATP + NDP <=> ADP + Nucleoside triphosphate (R00331, EC 2.7.4.6). Catalysed by nucleoside-diphosphate kinase: ndk.

[Deoxyribonucleotide biosynthesis, ADP/GDP/CDP/UDP => dATP/dGTP/dCTP/dUTP (module M00053, complete in this genome)]
1) ADP => dADP. dADP + Thioredoxin disulfide + H2O <=> Thioredoxin + ADP (R02017, EC 1.17.4.1). Catalysed by ribonucleoside-diphosphate reductase alpha chain: nrdE (FFM81_002375), FFM81_012315; ribonucleoside-diphosphate reductase beta chain: nrdF (FFM81_002380).
2) dADP <=> dATP. ATP + dADP <=> ADP + dATP (R01137, EC 2.7.4.6). Catalysed by nucleoside-diphosphate kinase: ndk.
3) New starting compound: GDP => dGDP. dGDP + Thioredoxin disulfide + H2O <=> GDP + Thioredoxin (R02019, EC 1.17.4.1). Catalysed by ribonucleoside-diphosphate reductase alpha chain: nrdE, FFM81_012315; ribonucleoside-diphosphate reductase beta chain: nrdF.
4) dGDP <=> dGTP. ATP + dGDP <=> ADP + dGTP (R01857, EC 2.7.4.6). Catalysed by nucleoside-diphosphate kinase: ndk.
5) New starting compound: CDP => dCDP. dCDP + Thioredoxin disulfide + H2O <=> Thioredoxin + CDP (R02024, EC 1.17.4.1). Catalysed by ribonucleoside-diphosphate reductase alpha chain: nrdE, FFM81_012315; ribonucleoside-diphosphate reductase beta chain: nrdF.
6) dCDP => dCTP. ATP + dCDP <=> ADP + dCTP (R02326, EC 2.7.4.6). Catalysed by nucleoside-diphosphate kinase: ndk.
7) New starting compound: UDP => dUDP. dUDP + Thioredoxin disulfide + H2O <=> Thioredoxin + UDP (R02018, EC 1.17.4.1). Catalysed by ribonucleoside-diphosphate reductase alpha chain: nrdE, FFM81_012315; ribonucleoside-diphosphate reductase beta chain: nrdF.
8) dUDP => dUTP. ATP + dUDP <=> ADP + dUTP (R02331, EC 2.7.4.6). Catalysed by nucleoside-diphosphate kinase: ndk.

[Guanine ribonucleotide degradation, GMP => Urate (module M00959, complete in this genome)]
1) GMP => Guanosine. GMP + H2O <=> Guanosine + Orthophosphate (R01227, EC 3.1.3.5). Catalysed by 5'/3'-nucleotidase: surE; 5'-nucleotidase / UDP-sugar diphosphatase: FFM81_003210.
2) Guanosine <=> Guanine. Guanosine + Orthophosphate <=> Guanine + alpha-D-Ribose 1-phosphate (R02147, EC 2.4.2.1). Catalysed by purine-nucleoside phosphorylase: FFM81_020125; purine-nucleoside/S-methyl-5'-thioadenosine phosphorylase / adenosine deaminase: pgeF.
3) Guanine => Xanthine. Guanine + H2O <=> Xanthine + Ammonia (R01676, EC 3.5.4.3). Catalysed by guanine deaminase: guaD (FFM81_005500).
4) Xanthine => Urate. Reaction R02103 (xdhA, xdhB), as in step 7 of module M00958.

[Purine degradation, xanthine => urea (module M00546, partly present)]
1) Xanthine => Urate. Reaction R02103 (xdhA, xdhB), as in step 7 of module M00958.
2) Urate => 5-Hydroxyisourate. Urate + NADH + H+ + Oxygen <=> 5-Hydroxyisourate + NAD+ + H2O (R09514, EC 1.14.13.113). Catalysed by FAD-dependent urate hydroxylase: FFM81_005185.
3) 5-Hydroxyisourate => 5-Hydroxy-2-oxo-4-ureido-2,5-dihydro-1H-imidazole-5-carboxylate. 5-Hydroxyisourate + H2O <=> 5-Hydroxy-2-oxo-4-ureido-2,5-dihydro-1H-imidazole-5-carboxylate (R06601, EC 3.5.2.17). Catalysed by 5-hydroxyisourate hydrolase: uraH (FFM81_005450).
4) 5-Hydroxy-2-oxo-4-ureido-2,5-dihydro-1H-imidazole-5-carboxylate => (S)-Allantoin. Reaction R06604. No gene is listed for this step.
5) (S)-Allantoin <=> Allantoate. (S)-Allantoin + H2O <=> Allantoate (R02425, EC 3.5.2.5). Catalysed by allantoinase: FFM81_019320; allantoinase: puuE (FFM81_005430).
6) Allantoate <=> Urea. Reaction R02422. No gene is listed for this step.

[Further reactions]
* D-Ribose 5-phosphate => 5-Phospho-alpha-D-ribose 1-diphosphate. ATP + D-Ribose 5-phosphate <=> AMP + 5-Phospho-alpha-D-ribose 1-diphosphate (R01049, EC 2.7.6.1). Catalysed by ribose-phosphate pyrophosphokinase: FFM81_006035.
* 1-(5'-Phosphoribosyl)-5-amino-4-imidazolecarboxamide <=> 5-Amino-4-imidazolecarboxyamide. 1-(5'-Phosphoribosyl)-5-amino-4-imidazolecarboxamide + Diphosphate <=> 5-Amino-4-imidazolecarboxyamide + 5-Phospho-alpha-D-ribose 1-diphosphate (R04378, EC 2.4.2.7). Catalysed by adenine phosphoribosyltransferase: FFM81_005975.
* AMP => Adenine. AMP + H2O <=> Adenine + D-Ribose 5-phosphate (R00182, EC 3.2.2.4). Catalysed by AMP nucleosidase: FFM81_014300.
* Adenine => Hypoxanthine. Adenine + H2O <=> Hypoxanthine + Ammonia (R01244, EC 3.5.4.2). Catalysed by adenine deaminase: FFM81_003830, ade (FFM81_005685).
* Hypoxanthine => IMP. IMP + Diphosphate <=> Hypoxanthine + 5-Phospho-alpha-D-ribose 1-diphosphate (R01132, EC 2.4.2.8). Catalysed by hypoxanthine phosphoribosyltransferase: hpt (FFM81_001905).
* Adenine <=> Deoxyadenosine. Deoxyadenosine + Orthophosphate <=> Adenine + 2-Deoxy-D-ribose 1-phosphate (R02557, EC 2.4.2.1). Catalysed by purine-nucleoside phosphorylase: FFM81_020125.
* dAMP <=> dADP. ATP + dAMP <=> ADP + dADP (R01547, EC 2.7.4.3). Catalysed by adenylate kinase: FFM81_012615.
* dAMP <=> Deoxyadenosine. dAMP + H2O <=> Deoxyadenosine + Orthophosphate (R02088, EC 3.1.3.5, 3.1.3.89). Catalysed by 5'/3'-nucleotidase: surE; 5'-nucleotidase: FFM81_014065; 5'-nucleotidase / UDP-sugar diphosphatase: FFM81_003210.
* Deoxyadenosine => Deoxyinosine. Deoxyadenosine + H2O <=> Deoxyinosine + Ammonia (R02556, EC 3.5.4.4). Catalysed by adenosine deaminase: FFM81_020100.
* Deoxyinosine <=> Hypoxanthine. Deoxyinosine + Orthophosphate <=> Hypoxanthine + 2-Deoxy-D-ribose 1-phosphate (R02748, EC 2.4.2.1). Catalysed by purine-nucleoside phosphorylase: FFM81_020125.
* AMP <=> Adenine. AMP + Diphosphate <=> Adenine + 5-Phospho-alpha-D-ribose 1-diphosphate (R00190, EC 2.4.2.7). Catalysed by adenine phosphoribosyltransferase: FFM81_005975.
* Adenosine <=> Adenine. Adenosine + Orthophosphate <=> Adenine + alpha-D-Ribose 1-phosphate (R01561, EC 2.4.2.1). Catalysed by purine-nucleoside phosphorylase: FFM81_020125; purine-nucleoside/S-methyl-5'-thioadenosine phosphorylase / adenosine deaminase: pgeF.
* Xanthine => Xanthosine 5'-phosphate. Xanthosine 5'-phosphate + Diphosphate <=> Xanthine + 5-Phospho-alpha-D-ribose 1-diphosphate (R02142, EC 2.4.2.22, 2.4.2.8). Catalysed by hypoxanthine phosphoribosyltransferase: hpt; xanthine phosphoribosyltransferase: gpt (FFM81_012305).
* Xanthosine 5'-phosphate => Xanthosine. Xanthosine 5'-phosphate + H2O <=> Xanthosine + Orthophosphate (R02719, EC 3.1.3.5). Catalysed by 5'/3'-nucleotidase: surE; 5'-nucleotidase / UDP-sugar diphosphatase: FFM81_003210.
* Xanthosine <=> Xanthine. Xanthosine + Orthophosphate <=> Xanthine + alpha-D-Ribose 1-phosphate (R02297, EC 2.4.2.1). Catalysed by purine-nucleoside phosphorylase: FFM81_020125.
* (S)-Allantoin <=> (R)(-)-Allantoin (R03925, EC 5.1.99.3). Catalysed by allantoin racemase: FFM81_006610.
* (S)-Ureidoglycine => (S)-Ureidoglycolate. (S)-Ureidoglycine + H2O <=> (S)-Ureidoglycolate + Ammonia (R05554, EC 3.5.3.26). Catalysed by (S)-ureidoglycine aminohydrolase: FFM81_029420.
* (S)-Ureidoglycolate <=> Urea + Glyoxylate. (S)-Ureidoglycolate <=> Glyoxylate + Urea (R00776, EC 4.3.2.3). Catalysed by ureidoglycolate lyase: FFM81_005445.
* Urea => HCO3- + Ammonia. Urea + 2 H2O <=> HCO3- + 2 Ammonia (R13420, EC 3.5.1.5). Catalysed by urease subunit alpha: ureC (FFM81_004580); urease subunit beta: FFM81_004565; urease subunit gamma: FFM81_004555.
* Carbamoyl phosphate => HCO3- + Ammonia. ATP + Ammonia + HCO3- <=> ADP + Carbamoyl phosphate + H2O (R00150, EC 2.7.2.2). Catalysed by carbamate kinase: arcC (FFM81_004035).
* ATP => AMP. ATP + H2O <=> AMP + Diphosphate (R00087, EC 3.6.1.9). Catalysed by nucleoside triphosphate diphosphatase: mazG (FFM81_011240).
* ATP => 3',5'-Cyclic AMP. ATP <=> 3',5'-Cyclic AMP + Diphosphate (R00089, EC 4.6.1.1). Catalysed by adenylate cyclase: FFM81_022090, FFM81_015030, FFM81_015660, FFM81_002385, FFM81_002455, FFM81_002945, FFM81_002950, FFM81_003050, FFM81_004000, FFM81_004105, FFM81_007085, FFM81_007665, FFM81_007725, FFM81_008415, FFM81_008755, FFM81_010455, FFM81_010650, FFM81_013625, FFM81_027270, FFM81_030710, FFM81_030735.
* Guanine => GMP. GMP + Diphosphate <=> Guanine + 5-Phospho-alpha-D-ribose 1-diphosphate (R01229, EC 2.4.2.22, 2.4.2.8). Catalysed by hypoxanthine phosphoribosyltransferase: hpt; xanthine phosphoribosyltransferase: gpt.
* dGTP => dGMP. dGTP + H2O <=> dGMP + Diphosphate (R01855, EC 3.6.1.-). Catalysed by XTP/dITP diphosphohydrolase: rdgB (FFM81_019270).
* dGMP <=> Deoxyguanosine. dGMP + H2O <=> Deoxyguanosine + Orthophosphate (R01968, EC 3.1.3.5, 3.1.3.89). Catalysed by 5'/3'-nucleotidase: surE; 5'-nucleotidase: FFM81_014065; 5'-nucleotidase / UDP-sugar diphosphatase: FFM81_003210.
* dGMP <=> dGDP. ATP + dGMP <=> ADP + dGDP (R02090, EC 2.7.4.8). Catalysed by guanylate kinase: gmk.
* N6-Succino-2-amino-2'-deoxyadenylate => dZMP. N6-Succino-2-amino-2'-deoxyadenylate <=> dZMP + Fumarate (R12851, EC 4.3.2.2). Catalysed by adenylosuccinate lyase: FFM81_009945.
* dZMP => dZDP. dZMP + ATP <=> dZDP + ADP (R12852, EC 2.7.4.8). Catalysed by guanylate kinase: gmk.
* dZDP => dZTP. dZDP + ATP <=> dZTP + ADP (R12853, EC 2.7.4.6). Catalysed by nucleoside-diphosphate kinase: ndk.
* Deoxyguanosine <=> Guanine. Deoxyguanosine + Orthophosphate <=> Guanine + 2-Deoxy-D-ribose 1-phosphate (R01969, EC 2.4.2.1). Catalysed by purine-nucleoside phosphorylase: FFM81_020125.
* dGTP => Deoxyguanosine. dGTP + H2O <=> Deoxyguanosine + Triphosphate (R01856, EC 3.1.5.1). Catalysed by dGTPase: FFM81_011960.
* GTP => GMP. GTP + H2O <=> GMP + Diphosphate (R00426, EC 3.6.1.9). Catalysed by nucleoside triphosphate diphosphatase: mazG.
* GTP => Guanosine 3'-diphosphate 5'-triphosphate. ATP + GTP <=> AMP + Guanosine 3'-diphosphate 5'-triphosphate (R00429, EC 2.7.6.5). Catalysed by GTP diphosphokinase / guanosine-3',5'-bis(diphosphate) 3'-diphosphatase: FFM81_014155.
* Guanosine 3'-diphosphate 5'-triphosphate <=> Guanosine 3',5'-bis(diphosphate). Guanosine 3'-diphosphate 5'-triphosphate + H2O <=> Guanosine 3',5'-bis(diphosphate) + Orthophosphate (R03409, EC 3.6.1.11, 3.6.1.40). Catalysed by exopolyphosphatase / guanosine-5'-triphosphate,3'-diphosphate pyrophosphatase: ppx (FFM81_013635).
* Guanosine 3',5'-bis(diphosphate) <=> GDP. Guanosine 3',5'-bis(diphosphate) + H2O <=> GDP + Diphosphate (R00336, EC 3.1.7.2). Catalysed by GTP diphosphokinase / guanosine-3',5'-bis(diphosphate) 3'-diphosphatase: FFM81_014155.
* GTP => 3',5'-Cyclic GMP. GTP <=> 3',5'-Cyclic GMP + Diphosphate (R00434, EC 4.6.1.1). Catalysed by adenylate cyclase: FFM81_022090, FFM81_015030, FFM81_015660, FFM81_002385, FFM81_002455, FFM81_002945, FFM81_002950, FFM81_003050, FFM81_004000, FFM81_004105, FFM81_007085, FFM81_007665, FFM81_007725, FFM81_008415, FFM81_008755, FFM81_010455, FFM81_010650, FFM81_013625, FFM81_027270, FFM81_030710, FFM81_030735.
* IDP <=> ITP. ATP + IDP <=> ADP + ITP (R00722, EC 2.7.4.6). Catalysed by nucleoside-diphosphate kinase: ndk.
* ITP => IMP. ITP + H2O <=> IMP + Diphosphate (R00720, EC 3.6.1.66). Catalysed by XTP/dITP diphosphohydrolase: rdgB; nucleoside triphosphate diphosphatase: mazG.
* ADP-ribose => D-Ribose 5-phosphate. ADP-ribose + H2O <=> AMP + D-Ribose 5-phosphate (R01054, EC 3.6.1.13, 3.6.1.-). Catalysed by ADP-ribose diphosphatase: FFM81_019085.
* alpha-D-Ribose 1-phosphate <=> D-Ribose 5-phosphate (R01057, EC 5.4.2.2, 5.4.2.7). Catalysed by phosphoglucomutase: FFM81_002995; phosphopentomutase: FFM81_020095.
* XTP => Xanthosine 5'-phosphate. XTP + H2O <=> Xanthosine 5'-phosphate + Diphosphate (R02720, EC 3.6.1.66). Catalysed by XTP/dITP diphosphohydrolase: rdgB.
* dIDP <=> dITP. ATP + dIDP <=> ADP + dITP (R03530, EC 2.7.4.6). Catalysed by nucleoside-diphosphate kinase: ndk.
* dITP => 2'-Deoxyinosine 5'-phosphate. dITP + H2O <=> 2'-Deoxyinosine 5'-phosphate + Diphosphate (R03531, EC 3.6.1.66). Catalysed by XTP/dITP diphosphohydrolase: rdgB.
* 2',3'-Cyclic AMP => 3'-AMP. 2',3'-Cyclic AMP + H2O <=> 3'-AMP (R03537, EC 3.1.4.16). Catalysed by 2',3'-cyclic-nucleotide 2'-phosphodiesterase / 3'-nucleotidase: FFM81_012235; 2',3'-cyclic-nucleotide 2'-phosphodiesterase: FFM81_003615.
* 3'-AMP => Adenosine. 3'-AMP + H2O <=> Adenosine + Orthophosphate (R01562, EC 3.1.3.6). Catalysed by 2',3'-cyclic-nucleotide 2'-phosphodiesterase / 3'-nucleotidase: FFM81_012235; 5'/3'-nucleotidase: surE.
* 2',3'-Cyclic GMP => Guanosine 3'-phosphate. 2',3'-Cyclic GMP + H2O <=> Guanosine 3'-phosphate (R05135, EC 3.1.4.16). Catalysed by 2',3'-cyclic-nucleotide 2'-phosphodiesterase / 3'-nucleotidase: FFM81_012235; 2',3'-cyclic-nucleotide 2'-phosphodiesterase: FFM81_003615.
* Guanosine 3'-phosphate => Guanosine. Guanosine 3'-phosphate + H2O <=> Guanosine + Orthophosphate (R02148, EC 3.1.3.6). Catalysed by 2',3'-cyclic-nucleotide 2'-phosphodiesterase / 3'-nucleotidase: FFM81_012235; 5'/3'-nucleotidase: surE.
* Sulfate => Adenylyl sulfate. ATP + Sulfate <=> Diphosphate + Adenylyl sulfate (R00529, EC 2.7.7.4). Catalysed by sulfate adenylyltransferase subunit 1: cysN (FFM81_015350); sulfate adenylyltransferase subunit 2: cysD (FFM81_015345).

[Modules complete in this genome]
* De novo purine biosynthesis, PRPP + glutamine => IMP (M00048)
* Adenine ribonucleotide biosynthesis, IMP => ADP,ATP (M00049)
* Guanine ribonucleotide biosynthesis, IMP => GDP,GTP (M00050)
* Deoxyribonucleotide biosynthesis, ADP/GDP/CDP/UDP => dATP/dGTP/dCTP/dUTP (M00053)
* PRPP biosynthesis, ribose-5P => PRPP (M00005)
* Guanine ribonucleotide degradation, GMP => Urate (M00959)
* Adenine ribonucleotide degradation, AMP => Urate (M00958)
